Lipoprotein biosynthesis (N-acyl transfer) in Marinicauda pacifica

Class: Protein modification. Proteins placed by automatic annotation (unreviewed entries).

Member: apolipoprotein N-acyltransferase (EC 2.3.1.269). Genes: lnt (E5162_12865, A0A4S2HA95)
  N-terminal S-1,2-diacyl-sn-glyceryl-L-cysteinyl-[lipoprotein] + a glycerophospholipid = N-acyl-S-1,2-diacyl-sn-glyceryl-L-cysteinyl-[lipoprotein] + a 2-acyl-sn-glycero-3-phospholipid + H(+) [RHEA:48228]
